Sulfur metabolism - Saprospira grandis
KEGG pathway sgn00920
Organism: Saprospira grandis (Prokaryotes > Bacteria > Bacteroidota > Saprospira)
Genes are placed on KEGG's reference pathway by orthology. The organism may not use every step.
Class: Metabolism > Energy metabolism

Sulfur is an essential element for life and the metabolism of organic sulfur compounds plays an important role in the global sulfur cycle. Sulfur occurs in various oxidation states ranging from +6 in sulfate to -2 in sulfide (H2S). Sulfate reduction can occur in both an energy consuming assimilatory pathway and an energy producing dissimilatory pathway. The assimilatory pathway, which is found in a wide range of organisms, produces reduced sulfur compounds for the biosynthesis of S-containing amino acids and does not lead to direct excretion of sulfide. In the dissimilatory pathway, which is restricted to obligatory anaerobic bacterial and archaeal lineages, sulfate (or sulfur) is the terminal electron acceptor of the respiratory chain producing large quantities of inorganic sulfide. Both pathways start from the activation of sulfate by reaction with ATP to form adenylyl sulfate (APS). In the assimilatory pathway APS is converted to 3'-phosphoadenylyl sulfate (PAPS) and then reduced to sulfite, and sulfite is further reduced to sulfide by the assimilatory sulfite reductase. In the dissimilatory pathway APS is directly reduced to sulfite, and sulfite is further reduced to sulfide by the dissimilatory sulfite reductase. The capacity for oxidation of sulfur is quite widespread among bacteria and archaea, comprising phototrophs and chemolithoautotrophs. The SOX (sulfur-oxidation) system is a well-known sulfur oxidation pathway and is found in both photosynthetic and non-photosynthetic sulfur-oxidizing bacteria. Green sulfur bacteria and purple sulfur bacteria carry out anoxygenic photosynthesis with reduced sulfur compounds such as sulfide and elemental sulfur, as well as thiosulfate (in some species with the SOX system), as the electron donor for photoautotrophic growth. In some chemolithoautotrophic sulfur oxidizers (such as Thiobacillus denitrificans), it has been suggested that dissimilatory sulfur reduction enzymes operate in the reverse direction, forming a sulfur oxidation pathway from sulfite to APS and then to sulfate.

## Reactions
* Thiosulfate => Tetrathionate. 2 Thiosulfate + Decylubiquinone <=> Tetrathionate + Decylubiquinol (R07177, EC 1.8.5.2). Catalysed by thiosulfate dehydrogenase (quinone): SGRA_1214.
* 3'-Phosphoadenylyl sulfate => Adenylyl sulfate. 3'-Phosphoadenylyl sulfate + H2O <=> Adenylyl sulfate + Orthophosphate (R00508, EC 3.1.3.7). Catalysed by 3'(2'), 5'-bisphosphate nucleotidase: cysQ (SGRA_1701); bifunctional oligoribonuclease and PAP phosphatase NrnA: SGRA_1478.
* Hydrogen sulfide => Polysulfide. n Hydrogen sulfide + n Quinone <=> Polysulfide + n Hydroquinone (R10152, EC 1.8.5.4). Catalysed by sulfide:quinone oxidoreductase: SGRA_0360.
* Thiosulfate => Sulfite. Thiosulfate + Cyanide ion <=> Sulfite + Thiocyanate (R01931, EC 2.8.1.1). Catalysed by thiosulfate sulfurtransferase: SGRA_0364, SGRA_3491.
